Pentose and glucuronate interconversion in Sphingomonas aurantiaca

Class: Carbohydrate metabolism. Proteins placed by automatic annotation (unreviewed entries).

Member: glucuronate isomerase (EC 5.3.1.12). Genes: uxaC (C8J26_2549, A0A2T5GK50)
  D-glucuronate = D-fructuronate [RHEA:13049]
  aldehydo-D-galacturonate = keto-D-tagaturonate [RHEA:27702]
Member: mannonate dehydratase (EC 4.2.1.8). Genes: uxuA (C8J26_3794, A0A2T5GGQ8), C8J26_3491 (A0A2T5GH32), C8J26_2547 (A0A2T5GK49)
  D-mannonate = 2-dehydro-3-deoxy-D-gluconate + H2O [RHEA:20097]
